Organism: Berryella intestinalis. Proteins placed by automatic annotation (unreviewed entries).

Sub-pathway: L-isoleucine from 2-oxobutanoate
Step 1 of 4: acetolactate synthase (EC 2.2.1.6). Genes: JI75_04225 (A0A0A8B3M6), JI75_04220 (A0A0A8B3R4)
  2 pyruvate + H(+) = (2S)-2-acetolactate + CO2 [RHEA:25249]
Step 2 of 4: ketol-acid reductoisomerase (NADP(+)) (EC 1.1.1.86); ketol-acid reductoisomerase [NAD(P)(+)] (EC 1.1.1.383). Genes: ilvC (JI75_04215, A0A0A8B590)
  (2R)-2,3-dihydroxy-3-methylbutanoate + NADP(+) = (2S)-2-acetolactate + NADPH + H(+) [RHEA:22068]
  (2R,3R)-2,3-dihydroxy-3-methylpentanoate + NADP(+) = (S)-2-ethyl-2-hydroxy-3-oxobutanoate + NADPH + H(+) [RHEA:13493]
Step 3 of 4: dihydroxy-acid dehydratase (EC 4.2.1.9). Genes: ilvD (JI75_04230, A0A0A8B3C8)
  (2R)-2,3-dihydroxy-3-methylbutanoate = 3-methyl-2-oxobutanoate + H2O [RHEA:24809]
  (2R,3R)-2,3-dihydroxy-3-methylpentanoate = (S)-3-methyl-2-oxopentanoate + H2O [RHEA:27694]
Step 4 of 4: branched-chain-amino-acid transaminase (EC 2.6.1.42). Genes: ilvE (JI75_08615, A0A0A8B7B0)
  L-valine + 2-oxoglutarate = 3-methyl-2-oxobutanoate + L-glutamate [RHEA:24813]
  L-leucine + 2-oxoglutarate = 4-methyl-2-oxopentanoate + L-glutamate [RHEA:18321]
  L-isoleucine + 2-oxoglutarate = (S)-3-methyl-2-oxopentanoate + L-glutamate [RHEA:24801]

Pathway: L-isoleucine biosynthesis (amino-acid biosynthesis) in Berryella intestinalis.
